1-deoxy-D-xylulose 5-phosphate biosynthesis in Mycobacterium nonchromogenicum

Class: Metabolic intermediate biosynthesis. Proteins placed by automatic annotation (unreviewed entries).

Sub-pathway: 1-deoxy-D-xylulose 5-phosphate from D-glyceraldehyde 3-phosphate and pyruvate
Step 1 of 1: 1-deoxy-D-xylulose-5-phosphate synthase (EC 2.2.1.7). Genes: dxs (AWC18_08060, A0A1X1ZFH6)
  D-glyceraldehyde 3-phosphate + pyruvate + H(+) = 1-deoxy-D-xylulose 5-phosphate + CO2 [RHEA:12605]
